MapMan bin: Cell cycle organisation > DNA replication > preinitiation > DNA topoisomerase (TOP2)
Species: Acer truncatum
Database: MapMan bin assignment (PLAZA 5.0)
Identifier: 13.2.1.6
Parent bin: Cell cycle organisation > DNA replication > preinitiation

Genes assigned to this bin (1):
- Atru.chr11.2587
